A KEGG organism pathway
Organism: Escherichia albertii (Prokaryotes > Bacteria > Enterobacteria > Escherichia)
Genes are placed on KEGG's reference pathway by orthology. The organism may not use every step.
Only part of this genome's gene assignments is listed here.

Interactions and regulation (reference wiring, genes placed by orthology)
- Key: -> activation, -| inhibition, => induced expression, =| repressed expression, --- binding, -+- dissociation, ..> indirect effect, -/- lost interaction, ... state change.
- C18G peptide -> phoQ
- phoQ -> phoP
- phoP => pagP; arnB; arnC; arnA; arnT; EAKF1_ch3720c [arnF]; EAKF1_ch3719 [pmrD]
- EAKF1_ch3719 [pmrD] -> basR
- basR => arnB; arnC; arnA; arnT; EAKF1_ch3720c [arnF]; EAKF1_ch1747 [eptA]
- basS -> basR
- EAKF1_ch0124 [sapA] --- sapB
- sapD --- sapB
- sapF --- sapC
- cutF -> cpxA
- cpxA -> cpxR
- cpxR => amiB/amiC/amiA; EAKF1_ch0318 [ldtA_B_C_E]; degP; dsbA; ppiA; marA
- marA => tolC
- lpxA -> KDO2-lipid A

Genes
- lpxA (EAKF1_ch1233c): UDP-N-acetylglucosamine acyltransferase [K00677; EC 2.3.1.129]
- amiB (EAKF1_ch1660c): N-acetylmuramoyl-l-alanine amidase II [K01448; EC 3.5.1.28]
- amiC (EAKF1_ch3199): N-acetylmuramoyl-L-alanine amidase AmiC [K01448; EC 3.5.1.28]
- amiA (EAKF1_ch3567c): N-acetylmuramoyl-l-alanine amidase I [K01448; EC 3.5.1.28]
- dsbA (EAKF1_ch2088c): periplasmic protein disulfide isomerase I [K03673; EC 1.8.4.15]
- EAKF1_ch1747: metal dependent hydrolase [K03760; EC 2.7.8.43]
- ppiA (EAKF1_ch2601): peptidyl-prolyl cis-trans isomerase A (rotamase A) [K03767; EC 5.2.1.8]
- degP (EAKF1_ch1252c): HtrA protease/chaperone protein [K04771; EC 3.4.21.107]
- cutF (EAKF1_ch1222c): copper homeostasis protein (lipoprotein) [K06079]
- arnT (EAKF1_ch3722c): 4-amino-4-deoxy-L-arabinose transferase [K07264; EC 2.4.2.43]
- phoQ (EAKF1_ch0300): sensor protein PhoQ [K07637; EC 2.7.13.3]
- cpxA (EAKF1_ch2046): two-component sensor protein [K07640; EC 2.7.13.3]
- basS (EAKF1_ch1749): sensor protein BasS/PmrB [K07643; EC 2.7.13.3]
- phoP (EAKF1_ch0299): two-component system, OmpR family, response regulator PhoP [K07660]
- cpxR (EAKF1_ch2045): two-component system, OmpR family, response regulator CpxR [K07662]
- basR (EAKF1_ch1748): two-component system, OmpR family, response regulator BasR [K07771]
- arnB (EAKF1_ch3726c): UDP-4-amino-4-deoxy-L-arabinose--oxoglutarate aminotransferase [K07806; EC 2.6.1.87]
- arnA (EAKF1_ch3724c): bifunctional UDP-glucuronic acid decarboxylase/UDP-4-amino-4-deoxy-L-arabinose formyltransferase [K10011; EC 2.1.2.13, 1.1.1.305]
- arnC (EAKF1_ch3725c): undecaprenyl phosphate 4-deoxy-4-formamido-L-arabinose transferase [K10012; EC 2.4.2.53]
- tolC (EAKF1_ch2894c): outer membrane protein [K12340]
- EAKF1_ch3720c: Polymyxin resistance protein PmrM [K12963]
- pagP (EAKF1_ch0839c): Lipid A acylation protein PagP, palmitoyltransferase [K12973; EC 2.3.1.251]
- EAKF1_ch2402: phosphoethanolamine transferase [K12975; EC 2.7.8.42]
- marA (EAKF1_ch4515c): AraC family transcriptional regulator, mar-sox-rob regulon activator [K13632]
- EAKF1_ch0124: Peptide transport periplasmic protein SapA [K19226]
- sapB (EAKF1_ch0125): cationic peptide transport system permease protein [K19227]
- sapC (EAKF1_ch0133): cationic peptide transport system permease protein [K19228]
- sapD (EAKF1_ch0134): cationic peptide transport system ATP-binding protein [K19229]
- sapF (EAKF1_ch0135): cationic peptide transport system ATP-binding protein [K19230]
- EAKF1_ch0318: peptigoglycan-binding protein LysM [K19236]
- EAKF1_ch3719: Polymyxin resistance protein PmrD [K19238]

The pathway described above: Cationic antimicrobial peptide (CAMP) resistance - Escherichia albertii
KEGG pathway eal01503
Class: Human Diseases > Drug resistance: antimicrobial

Cationic antimicrobial peptides (CAMPs) play an important role in host defense against microbial infection and are key components of the innate immune response. These are found among all classes of life ranging from prokaryotes to humans. In addition to the natural peptides, thousands of synthetic variants have been produced. CAMPs weaken the integrity of the bacterial inner and outer membranes and subsequently kill bacterial cells. On the other hand, bacteria have developed a number of mechanisms against CAMPs. These resistance mechanisms include decreased affinity to CAMPs by substitution of anionic cell surface constituents with cationic molecules; biosynthesis and crosslinking of cell envelope components; external trapping mechanisms that bind or neutralize the CAMPs by direct secretion of proteins, or the release of CAMPs binding molecules from the host cell surface; membrane efflux pumps; and production of peptidases.
